L-histidine degradation into L-glutamate in Trypanosoma conorhini

Class: Amino-acid degradation. Proteins placed by automatic annotation (unreviewed entries).

Sub-pathway: N-formimidoyl-L-glutamate from L-histidine
Step 1 of 3: histidine ammonia-lyase (EC 4.3.1.3). Genes: Tco025E_06098 (A0A3R7LG11)
  L-histidine = trans-urocanate + NH4(+) [RHEA:21232]
Step 3 of 3: imidazolonepropionase (EC 3.5.2.7). Genes: Tco025E_06158 (A0A422P868)
  4-imidazolone-5-propanoate + H2O = N-formimidoyl-L-glutamate [RHEA:23660]
